# Secondary metabolism > phenolics > flavonoid biosynthesis > polyketide/acetate pathway > hydroxyacyl-CoA dehydrogenase (HCD)

Organism: Cucumis sativus L.
Source: MapMan bin assignment (PLAZA 5.0)

Genes assigned to this bin (1):
- CsaV3_2G009430

Identifier: 9.2.2.1.2
Parent bin: Secondary metabolism > phenolics > flavonoid biosynthesis > polyketide/acetate pathway
